A KEGG organism pathway
Organism: Corynebacterium aquatimens (Prokaryotes > Bacteria > Actinomycetota > Corynebacterium)
The steps and any description are KEGG's general ones. This genome's genes are matched to them by orthology.

Reaction sequence 1
1) Pyruvate + Thiamin diphosphate => 2-(alpha-Hydroxyethyl)thiamine diphosphate. Pyruvate + Thiamin diphosphate <=> 2-(alpha-Hydroxyethyl)thiamine diphosphate + CO2 (R00014, EC 1.2.4.1). Catalysed by pyruvate dehydrogenase E1 component: aceE (CAQUA_03495).
2) 2-(alpha-Hydroxyethyl)thiamine diphosphate + Enzyme N6-(lipoyl)lysine <=> [Dihydrolipoyllysine-residue acetyltransferase] S-acetyldihydrolipoyllysine + Thiamin diphosphate (R03270, EC 1.2.4.1). Catalysed by pyruvate dehydrogenase E1 component: aceE.
3) [Dihydrolipoyllysine-residue acetyltransferase] S-acetyldihydrolipoyllysine => Acetyl-CoA + Enzyme N6-(dihydrolipoyl)lysine. Acetyl-CoA + Enzyme N6-(dihydrolipoyl)lysine <=> CoA + [Dihydrolipoyllysine-residue acetyltransferase] S-acetyldihydrolipoyllysine (R02569, EC 2.3.1.12). Catalysed by pyruvate dehydrogenase E2 component (dihydrolipoyllysine-residue acetyltransferase): aceF (CAQUA_03740).
Alternative to steps 1-3: Pyruvate => Acetyl-CoA. Pyruvate + CoA + NAD+ <=> Acetyl-CoA + CO2 + NADH + H+ (R00209, EC 1.2.1.104). Catalysed by pyruvate dehydrogenase E1 component: aceE; dihydrolipoyl dehydrogenase: lpd (CAQUA_01170); pyruvate dehydrogenase E2 component (dihydrolipoyllysine-residue acetyltransferase): aceF.
4) Enzyme N6-(dihydrolipoyl)lysine <=> Enzyme N6-(lipoyl)lysine. Enzyme N6-(dihydrolipoyl)lysine + NAD+ <=> Enzyme N6-(lipoyl)lysine + NADH + H+ (R07618, EC 1.8.1.4). Catalysed by dihydrolipoyl dehydrogenase: lpd.

Reaction sequence 2
1) Octanoyl-[acp] => [Lipoyl-carrier protein E2]-N6-octanoyl-L-lysine. Octanoyl-[acp] + Lipoyl-carrier protein E2 <=> [Lipoyl-carrier protein E2]-N6-octanoyl-L-lysine + Acyl-carrier protein (R12427, EC 2.3.1.181). Catalysed by lipoyl(octanoyl) transferase: lipB (CAQUA_03715).
2) [Lipoyl-carrier protein E2]-N6-octanoyl-L-lysine => Enzyme N6-(dihydrolipoyl)lysine. [Lipoyl-carrier protein E2]-N6-octanoyl-L-lysine + [Fe-S] cluster scaffold protein carrying a [4Fe-4S]2+ cluster + 2 S-Adenosyl-L-methionine + 2 Reduced [2Fe-2S] ferredoxin + 8 H+ <=> Enzyme N6-(dihydrolipoyl)lysine + [Fe-S] cluster scaffold protein + 2 Hydrogen sulfide + 4 Fe2+ + 2 L-Methionine + 2 5'-Deoxyadenosine + 2 Oxidized [2Fe-2S] ferredoxin (R12423, EC 2.8.1.8). Catalysed by lipoyl synthase: lipA (CAQUA_03710).
3) From the substrate of step 1: Octanoyl-[acp] => [Glycine cleavage system H]-N6-octanoyl-L-lysine. Octanoyl-[acp] + Glycine cleavage system H <=> [Glycine cleavage system H]-N6-octanoyl-L-lysine + Acyl-carrier protein (R12428, EC 2.3.1.181). Catalysed by lipoyl(octanoyl) transferase: lipB.
4) [Glycine cleavage system H]-N6-octanoyl-L-lysine => Dihydrolipoylprotein. [Glycine cleavage system H]-N6-octanoyl-L-lysine + [Fe-S] cluster scaffold protein carrying a [4Fe-4S]2+ cluster + 2 S-Adenosyl-L-methionine + 2 Reduced [2Fe-2S] ferredoxin + 8 H+ <=> Dihydrolipoylprotein + [Fe-S] cluster scaffold protein + 2 Hydrogen sulfide + 4 Fe2+ + 2 L-Methionine + 2 5'-Deoxyadenosine + 2 Oxidized [2Fe-2S] ferredoxin (R12424, EC 2.8.1.8). Catalysed by lipoyl synthase: lipA.

Reaction sequence 3
1) Glycine + Lipoylprotein <=> [Protein]-S8-aminomethyldihydrolipoyllysine + CO2 (R03425, EC 1.4.4.2). Catalysed by glycine cleavage system P protein (glycine dehydrogenase): gcvP (CAQUA_03730).
2) [Protein]-S8-aminomethyldihydrolipoyllysine + Tetrahydrofolate <=> Dihydrolipoylprotein + 5,10-Methylenetetrahydrofolate + Ammonia (R04125, EC 2.1.2.10). Catalysed by glycine cleavage system T protein (aminomethyltransferase): gcvT (CAQUA_03725).
3) Dihydrolipoylprotein <=> Lipoylprotein. Dihydrolipoylprotein + NAD+ <=> Lipoylprotein + NADH + H+ (R03815, EC 1.8.1.4). Catalysed by dihydrolipoyl dehydrogenase: lpd.
4) From the substrate of step 2: Glycine + Tetrahydrofolate => Ammonia + 5,10-Methylenetetrahydrofolate. Glycine + Tetrahydrofolate + NAD+ <=> 5,10-Methylenetetrahydrofolate + Ammonia + CO2 + NADH + H+ (R01221, EC 1.4.1.27). Catalysed by glycine cleavage system P protein (glycine dehydrogenase): gcvP; dihydrolipoyl dehydrogenase: lpd; glycine cleavage system T protein (aminomethyltransferase): gcvT; glycine cleavage system H protein: gcvH (CAQUA_03720).

Further reactions
2-Oxoglutarate + Thiamin diphosphate => 3-Carboxy-1-hydroxypropyl-ThPP. 2-Oxoglutarate + Thiamin diphosphate <=> 3-Carboxy-1-hydroxypropyl-ThPP + CO2 (R00621, EC 1.2.4.2). Catalysed by multifunctional 2-oxoglutarate metabolism enzyme: odhA (CAQUA_07260).
3-Carboxy-1-hydroxypropyl-ThPP + Enzyme N6-(lipoyl)lysine <=> [Dihydrolipoyllysine-residue succinyltransferase] S-succinyldihydrolipoyllysine + Thiamin diphosphate (R03316, EC 1.2.4.2). Catalysed by multifunctional 2-oxoglutarate metabolism enzyme: odhA.
[Dihydrolipoyllysine-residue succinyltransferase] S-succinyldihydrolipoyllysine => Succinyl-CoA + Enzyme N6-(dihydrolipoyl)lysine. Succinyl-CoA + Enzyme N6-(dihydrolipoyl)lysine <=> CoA + [Dihydrolipoyllysine-residue succinyltransferase] S-succinyldihydrolipoyllysine (R02570, EC 2.3.1.61). Catalysed by multifunctional 2-oxoglutarate metabolism enzyme: odhA.

Name of this pathway: Lipoic acid metabolism - Corynebacterium aquatimens
KEGG pathway caqm00785
Class: Metabolism > Metabolism of cofactors and vitamins

Modules complete in this genome
Glycine cleavage system (M00621)
Pyruvate oxidation, pyruvate => acetyl-CoA (M00307)
Lipoic acid biosynthesis, plants and bacteria, octanoyl-ACP => dihydrolipoyl-E2/H (M00881)
